Organism: Mesobacillus subterraneus. Proteins placed by automatic annotation (unreviewed entries).

Sub-pathway: 5-phospho-alpha-D-ribose 1-diphosphate from D-ribose 5-phosphate (route I)
Step 1 of 1: ribose-phosphate diphosphokinase (EC 2.7.6.1). Genes: prs (UB32_02950, A0A0D6ZFN9)
  D-ribose 5-phosphate + ATP = 5-phospho-alpha-D-ribose 1-diphosphate + AMP + H(+) [RHEA:15609]

Not placed at a step:
Member: phosphopentomutase (EC 5.4.2.7). Genes: deoB (UB32_12880, A0A0D6Z7P4)
  alpha-D-ribose 1-phosphate = D-ribose 5-phosphate [RHEA:18793]
  2-deoxy-alpha-D-ribose 1-phosphate = 2-deoxy-D-ribose 5-phosphate [RHEA:27658]

Pathway: 5-phospho-alpha-D-ribose 1-diphosphate biosynthesis (metabolic intermediate biosynthesis) in Mesobacillus subterraneus.
